Glutathione biosynthesis in Ewingella americana

Class: Sulfur metabolism. Proteins placed by automatic annotation (unreviewed entries).

Sub-pathway: glutathione from L-cysteine and L-glutamate
Step 1 of 2: glutamate--cysteine ligase (EC 6.3.2.2). Genes: gshA (EAH77_12365, A0A502GK20)
  L-cysteine + L-glutamate + ATP = gamma-L-glutamyl-L-cysteine + ADP + phosphate + H(+) [RHEA:13285]
Step 2 of 2: glutathione synthase (EC 6.3.2.3). Genes: gshB (EAH77_14785, A0A502GHS3)
  gamma-L-glutamyl-L-cysteine + glycine + ATP = glutathione + ADP + phosphate + H(+) [RHEA:13557]
